IgSF CAM signaling - Ctenopharyngodon idella (grass carp)
KEGG pathway cide04517
Organism: Ctenopharyngodon idella (grass carp) (Eukaryotes > Animals > Fishes > Cypriniformes)
Derived from the reference map by orthology, which does not show that the pathway is active here.

[Interactions and regulation (reference wiring, genes placed by orthology)]
nrcamb binds nrcamb.
nrcamb activates ank2a, ezra/ezrb and kcnq2b/kcnq3.
ank2a binds sptbn5 group (sptbn5, sptbn4a, sptbn1, sptbn2, 127499295 [SPTBN1_4_5], 127503221 [SPTAN], 127524381 [SPTAN]).
ezra/ezrb binds actb2/actb1.
f11r.2/127512335 [F11R]/127512336 [F11R] binds f11r.2/127512335 [F11R]/127512336 [F11R].
f11r.2/127512335 [F11R]/127512336 [F11R] activates afdna, rapgef6/rapgef2a/rapgef2b, the complex of pard3ab/pard3aa + pard6ga group (pard6ga, pard6a, pard6gb, pard6b) + prkci and tjp1b group (tjp1b, tjp1a, tjp2a, 127517995 [TJP2]).
rapgef6/rapgef2a/rapgef2b activates rap1aa/rap1ab/rap1b.
afdna activates rap1aa/rap1ab/rap1b.
nfascb/nfasca binds nrcamb.
cntn1a/cntn2 binds nrcamb.
gldn binds nrcamb.
dcc activates ptk2ab/ptk2aa, nck1a, pak1 and plcg1/plcg2.
ptk2ab/ptk2aa activates fyna/fynb/src.
fyna/fynb/src activates rhoac group (rhoac, rhoca, rhoab, rhocb, rhoaa, 127521361 [RHOA]).
plcg1/plcg2 activates D-myo-Inositol 1,4,5-trisphosphate.
pak1 activates cdc42l/cdc42l2/cdc42 and rac1b group (rac1b, rac1a, 127505389 [RAC1], 127508687 [RAC1]).
nck1a activates cdc42l/cdc42l2/cdc42 and rac1b group.
src activates the complex of unc5a group (unc5a, unc5da, unc5ca, unc5db, unc5cb, unc5b) + dcc by phosphorylation.
The complex of unc5a group + dcc activates ptpn11b/ptpn11a.
ptk2ab/ptk2aa activates the complex of unc5a group + dcc by phosphorylation.
itga5/itgb3a/itgb3b binds f11r.2/127512335 [F11R]/127512336 [F11R].
zmp:0000001082/itgb2 binds f11r.2/127512335 [F11R]/127512336 [F11R].
jam2b group (jam2b, jam2a, jam3a, jam3b) binds jam2b/jam2a.
jam2b/jam2a activates the complex of pard3ab/pard3aa + pard6ga group + prkci and tjp1b group.
itga4/itgb1a/127495450 [ITGB1] binds jam2b/jam2a.
jam2b group binds jam3a/jam3b.
jam3a/jam3b activates the complex of pard3ab/pard3aa + pard6ga group + prkci and tjp1b group.
vsig8b/vsig8a/cxadr binds jam3a/jam3b.
itgb2 group (itgb2, 127523702 [ITGAM], 127523704 [ITGAM], 127523705 [ITGAM], 127523707 [ITGAM], 127523708 [ITGAM], 127523709 [ITGAM]) binds jam3a/jam3b.
l1cama binds l1cama.
l1cama activates kdr, fgfr1a/fgfr1b, ank2a, ezra/ezrb and map2.
map2 binds tuba8l4 group (tuba8l4, tuba5, tuba8l2, tuba7l, tubb5, tubb2, tubb6, tubb4ba, tubb1, tubb2b, tubb4bb, 127504593 [TUBA], 127504594 [TUBA], 127505313 [TUBA], 127519004 [TUBA], 127519155 [TUBA], 127522680 [TUBA], 127522681 [TUBA], 127524479 [TUBA], 127524480 [TUBA], zgc:65894).
cntn1a/cntn2 binds l1cama.
gldn binds nfascb/nfasca.
nfascb/nfasca activates ank2a, ezra/ezrb and scn8ab.
slit2 binds robo1/robo2.
robo1/robo2 activates srgap3 and abl1.
robo1/robo2 inhibits akt1 group (akt1, akt2, akt3b, akt2l, akt3a, 127498588 [AKT], 127502735 [AKT]).
abl1 inhibits ctnnb1/127501156 [CTNNB1] by phosphorylation.
ctnnb1/127501156 [CTNNB1] binds cdh2/127504911 [CDH2].
srgap3 inhibits cdc42l/cdc42l2/cdc42 and rhoac group.
akt1 group inhibits gsk3bb/gsk3ba by phosphorylation.
gsk3bb/gsk3ba inhibits ctnnb1/127501156 [CTNNB1] by phosphorylation.
robo3/zgc:77784 activates robo1/robo2.
itgb2 binds jam3a/jam3b.
itga5/itgb3a/itgb3b binds jam3a/jam3b.
igsf5a binds igsf5a.
igsf5a activates magi1b.
jam3a/jam3b binds vsig8b/vsig8a/cxadr.
vsig8b/vsig8a/cxadr activates tjp1b/tjp1a, si:dkey-92j12.5/127515854 [MPDZ], magi1b and rapgef6.
magi1b activates rap1aa/rap1ab/rap1b.
rapgef6 activates rap1aa/rap1ab/rap1b.
vsig8b/vsig8a/cxadr binds vsig8b/vsig8a/cxadr.
nrcamb binds nfascb/nfasca.
The complex of cntnap1 + cntn1a binds nfascb/nfasca.
slit2 binds robo2.
robo2 inhibits nck1a.
robo2 activates srgap3.
srgap3 inhibits the complex of myh10 group (myh10, myh9a, myh11a, 127509789 [MYH9s]) + myl12.2 group (myl12.2, myl12.1, myl9a, myl9b, myl6, zgc:153867).
nck1a activates the complex of wasla/waslb + pak4 group (pak4, pak6b, pak1, pak2a, pak2b, pak5, 127498964 [PAK6], 127513427 [PAK3]).
The complex of wasla/waslb + pak4 group activates actb2/actb1.
nphs1 activates nck1a.
esamb/esama binds esamb/esama.
esamb/esama activates magi1b.
clmpb/clmpa binds clmpb/clmpa.
clmpb/clmpa activates tjp1b/tjp1a.
cntn1a binds cntn1a.
cntn1a activates epb41l2 group (epb41l2, epb41l3a, si:dkey-178k16.1, 127522014 [EPB41L1_2_3]) and fyna/fynb.
epb41l2 group binds sptbn2/127503221 [SPTAN]/127524381 [SPTAN].
nfascb/nfasca binds cntn1a.
l1cama binds cntn1a.
nrcamb binds cntn1a.
ptprz1a/ptprz1b binds cntn1a.
cntn2 binds cntn2.
cntn2 activates epb41l2 group, kcna1a group (kcna1a, kcna4, kcna6a, 127514598 [KCNA2], 127510893 [KCNA6]) and lyn.
cntnap1 activates cntn1a.
slit2 binds the complex of robo1 + robo4.
The complex of robo1 + robo4 activates unc5a group, cdc42l/cdc42l2/cdc42, pxna/pxnb/127513281 [PXN] and git1.
unc5a group inhibits kdr.
git1 inhibits arf6b/arf6a.
arf6b/arf6a activates rac1b group.
pxna/pxnb/127513281 [PXN] inhibits arf6b/arf6a.
cdc42l/cdc42l2/cdc42 activates baiap2a/baiap2b/zgc:158689.
baiap2a/baiap2b/zgc:158689 indirectly activates actb2/actb1.
ptprdb group (ptprdb, ptprfa, ptprfb, ptprsb, ptprsa, 127516487 [PTPRD]) binds ptprdb group.
ptprdb group activates ppfia2, the complex of caskin1 group (caskin1, caskin2a, 127509107 [CASKIN], si:dkeyp-9d4.3) + caskb/caska and triob/trioa.
ppfia2 activates git1.
triob/trioa activates rhoac group and rac1b group.
lrfn5a/lrfn5b binds ptprdb group.
lrrc4bb/lrrc4ba binds ptprdb group.
lrrc4ca/lrrc4cb binds ptprfa/ptprfb.
ncam1b group (ncam1b, ncam1a, ncam2b, 127511475 [NCAM], 127521091 [NCAM]) binds cntn2.
l1cama binds cntn2.
nrcamb binds cntn2.
127521108 [APP] binds cntn2.
ptprz1a/ptprz1b binds cntn2.
nphs1 binds nphs1 and kirrel2 group (kirrel2, kirrel1b, kirrel3b, kirrel1a, kirrel3a).
kirrel2 group activates cd2ap, tjp1b/tjp1a, nck1a, the complex of pard3ab/pard3aa + pard6ga group + prkci and caskb/caska.
nck1a indirectly activates wasla/waslb.
wasla/waslb indirectly activates arpc5b group (arpc5b, arpc5lb, arpc5la, arpc4, arpc4l, arpc3, arpc1a, arpc1b, actr3b, actr3, actr2a, actr2b, arpc2, 127495823 [ARPC5], 127523669 [ARPC5], zgc:86896, zgc:101810).
arpc5b group activates actb2/actb1.
tjp1b/tjp1a indirectly activates magi1b.
magi1b activates actb2/actb1.
cd2ap indirectly activates nphs2.
nphs2 activates actb2/actb1.
nphs1 activates cd2ap, tjp1b/tjp1a and the complex of pard3ab/pard3aa + pard6ga group + prkci.
kirrel2 group binds nphs1 and kirrel2 group.
ntrk3a/ntrk3b binds ptprsb/ptprsa.
ptprsb/ptprsa activates ctnnb1/127501156 [CTNNB1] by dephosphorylation.
ctnnb1/127501156 [CTNNB1] binds 127516447 [CDH1].
lrrtm4l2 group (lrrtm4l2, lrrtm4l1, 127518108 [LRRTM4], 127520381 [LRRTM4]) binds ptprsb/ptprsa.
slitrk6/slitrk2/127512785 [SLITRK1] binds ptprsb/ptprsa.
127495168 [IL1RAP] binds ptprdb/127516487 [PTPRD].
ptprdb/127516487 [PTPRD] activates mtss1la/mtss2b.
nlgn3a group (nlgn3a, nlgn3b, nlgn2b, nlgn1) binds ptprdb/127516487 [PTPRD].
mpz binds mpz.
mpz activates pmp22b and mbpa/127497297 [MBP]/127497298 [MBP].
rhoca group (rhoac, rhoca, rhoab, rhocb, rhoaa, rac1b, rac1a, 127521361 [RHOA], 127505389 [RAC1], 127508687 [RAC1]) indirectly activates ptk2ab/ptk2aa, bcar1, pxna/pxnb/127513281 [PXN] and mylk4b group (mylk4b, mylk4a, mylk2, mylk5, mylkb, mylk3, mylka, 127506207 [MYLK]).
rhoca group activates msnb group (msnb, msna, ezra, ezrb, 127514079 [RDX]) and actn4/actn1.
actn4/actn1 binds actb2/actb1.
msnb group binds actb2/actb1.
prkcab group (prkcab, prkcaa, prkcbb, prkcba, prkcg) indirectly activates mapk12a group (mapk12a, mapk12b, mapk11, mapk14a, mapk13, mapk14b, zgc:171775), mapk9 group (mapk9, mapk8b, mapk8a, 127503882 [JNK], 127524755 [JNK]) and mapk3/mapk1.
slitrk3a/slitrk2/127512785 [SLITRK1] binds ptprdb/127516487 [PTPRD].
nectin3a group (nectin3a, nectin3b, nectin1b, nectin1a, nectin4b, nectin4a, 127496019 [NECTIN3], si:ch211-222f23.6) binds nectin1b/nectin1a.
nectin1b/nectin1a activates afdna.
afdna activates lmo7a, ssx2ipa/si:ch211-286b5.4/127519969 [SSX2IP], actn4/actn1, 127524385 [SORBS1], vcla/127523799 [VCL] and cdc42l/cdc42l2/cdc42.
ssx2ipa/si:ch211-286b5.4/127519969 [SSX2IP] activates actb2/actb1.
lmo7a activates actb2/actb1.
actn4/actn1 activates actb2/actb1.
cdc42l/cdc42l2/cdc42 indirectly activates iqgap1.
rap1aa/rap1ab/rap1b indirectly activates iqgap1.
127524385 [SORBS1] activates actb2/actb1.
vcla/127523799 [VCL] activates actb2/actb1.
nectin3b group (nectin3a, nectin3b, pvrl2l, 127496019 [NECTIN3], si:ch211-222f23.6, si:ch73-22o12.1) binds pvrl2l/si:ch73-22o12.1.
pvrl2l/si:ch73-22o12.1 activates afdna.
GD1b/D-Galactosyl-N-acetyl-D-galactosaminyl-(N-acetylneuraminyl)-D-galactosyl-D-glucosylceramide/N-Acetylneuraminyl-D-galactosyl-N-acetyl-D-galactosaminyl-(N-acetylneuraminyl)-D-galactosyl-D-glucosylceramide binds mag.
mag activates tuba8l4 group and dynll2a group (dynll2a, dynll2b, dynll1, 127517691 [DYNLL]).
fyna/fynb/lck activates prkcq and inpp5d by phosphorylation.
inpp5d indirectly activates dok2.
dok2 indirectly activates rasa1a/rasa1b.
cd226 binds pvrl2l/si:ch73-22o12.1.
nectin1b group (nectin3a, nectin3b, nectin1b, nectin1a, pvrl2l, nectin4b, nectin4a, 127496019 [NECTIN3], si:ch211-222f23.6, si:ch73-22o12.1) binds 127496019 [NECTIN3] group (nectin3a, nectin3b, 127496019 [NECTIN3], si:ch211-222f23.6).
127496019 [NECTIN3] group activates afdna.
nectin1a group (nectin1b, nectin1a, nectin4b, nectin4a) binds nectin4b/nectin4a.
nectin4b/nectin4a activates afdna.
cadm4 group (cadm4, cadm1b, cadm1a, cadm2b, cadm2a, cadm3, nectin1b, nectin1a) binds cadm3.
cadm3 activates caskb/caska and epb41l2 group.
caskb/caska indirectly activates actb2/actb1.
epb41l2 group indirectly activates actb2/actb1.
cadm1b group (cadm1b, cadm1a, cadm2b, cadm2a, nectin3a, nectin3b, cadm3, 127496019 [NECTIN3], si:ch211-222f23.6) binds cadm1b/cadm1a.
cadm1b/cadm1a activates caskb/caska and epb41l2 group.
si:cabz01074946.1 binds si:cabz01074946.1.
si:cabz01074946.1 activates si:ch73-264p11.1, ptpn6/ptpn11b/ptpn11a, inpp5d and csk/127499285 [CSK].
si:ch73-264p11.1 activates fyna/fynb.
fyna/fynb activates plcg1/plcg2 by phosphorylation.
plcg1/plcg2 indirectly activates Calcium cation.
plcg1/plcg2 indirectly activates mapk3/mapk1.
127521601 [CRTAM] binds cadm1b/cadm1a.
pvrl2l/si:ch73-22o12.1 binds cd226.
cd226 activates the complex of zmp:0000001082/itgb2 + fyna/fynb and grb2b/grb2a.
grb2b/grb2a activates lcp2a.
grb2b/grb2a indirectly activates pik3r2 group (pik3r2, pik3r1, pik3r3b, pik3cb, pik3cd, pik3ca, zgc:158659).
pik3r2 group indirectly activates akt1 group.
akt1 group inhibits foxo1a/foxo1b by phosphorylation.
lcp2a indirectly activates vav2 group (vav2, vav3a, vav3b, 127517981 [VAV]).
vav2 group indirectly activates plcg1/plcg2.
grb2b/grb2a activates inpp5d.
inpp5d indirectly inhibits map2k1/map2k2b/map2k2a, pik3r2 group and traf6.
127495200 [CD80] binds si:dkey-1h24.6.
si:dkey-1h24.6 activates pik3r2 group and grb2b/grb2a.
pik3r2 group indirectly activates pdpk1b/pdpk1a.
pdpk1b/pdpk1a indirectly activates akt1 group.

[Genes]
mylk4b (127502880): myosin light chain kinase family member 4 isoform X1 [K00907; EC 2.7.11.18]
mylk4a (127502891): myosin light chain kinase 2, skeletal/cardiac muscle isoform X1 [K00907; EC 2.7.11.18]
mylk2 (127505497): myosin light chain kinase 2, skeletal/cardiac muscle [K00907; EC 2.7.11.18]
127506207: myosin light chain kinase, smooth muscle-like [K00907; EC 2.7.11.18]
mylk5 (127510244): myosin light chain kinase, smooth muscle isoform X1 [K00907; EC 2.7.11.18]
mylkb (127514543): myosin light chain kinase, smooth muscle [K00907; EC 2.7.11.18]
mylk3 (127515481): myosin light chain kinase 3 isoform X1 [K00907; EC 2.7.11.18]
mylka (127518790): myosin light chain kinase, smooth muscle isoform X1 [K00907; EC 2.7.11.18]
pik3cb (127496217): phosphatidylinositol-4,5-bisphosphate 3-kinase catalytic subunit alpha/beta/delta [K00922; EC 2.7.1.153]
zgc:158659 (127504512): phosphatidylinositol 4,5-bisphosphate 3-kinase catalytic subunit alpha isoform isoform X1 [K00922; EC 2.7.1.153]
pik3cd (127504906): phosphatidylinositol-4,5-bisphosphate 3-kinase catalytic subunit alpha/beta/delta [K00922; EC 2.7.1.153]
pik3ca (127522246): phosphatidylinositol-4,5-bisphosphate 3-kinase catalytic subunit alpha/beta/delta [K00922; EC 2.7.1.153]
plcg1 (127504476): phosphatidylinositol phospholipase C, gamma-1 [K01116; EC 3.1.4.11]
ctnnb1 (127497856): catenin beta 1 [K02105]
127501156: catenin beta 1 [K02105]
pik3r2 (127502660): phosphoinositide-3-kinase regulatory subunit alpha/beta/delta [K02649]
pik3r1 (127512708): phosphoinositide-3-kinase regulatory subunit alpha/beta/delta [K02649]
pik3r3b (127514273): phosphoinositide-3-kinase regulatory subunit alpha/beta/delta [K02649]
prkcab (127508774): protein kinase C alpha type isoform X1 [K02677; EC 2.7.11.13]
prkcaa (127514577): protein kinase C, alpha, a [K02677; EC 2.7.11.13]
gsk3bb (127508335): glycogen synthase kinase 3 beta, genome duplicate b [K03083; EC 2.7.11.26]
gsk3ba (127519323): glycogen synthase kinase-3 beta isoform X1 [K03083; EC 2.7.11.26]
inpp5d (127513999): phosphatidylinositol-3,4,5-trisphosphate 5-phosphatase 1 [K03084; EC 3.1.3.86]
traf6 (127515905): TNF receptor-associated factor 6 [K03175; EC 2.3.2.27]
fga (127519070): fibrinogen alpha chain isoform X1 [K03903]
fgb (127521871): fibrinogen beta chain [K03904]
fgg (127510681): fibrinogen gamma chain [K03905]
pard3ab (127495415): par-3 family cell polarity regulator alpha, b isoform X1 [K04237]
pard3aa (127505829): partitioning defective 3 homolog isoform X1 [K04237]
rasa1a (127512021): Ras GTPase-activating protein 1 [K04352]
rasa1b (127521096): Ras GTPase-activating protein 1 [K04352]
rap1aa (127517991): Ras-related protein Rap-1A [K04353]
rap1ab (127522029): Ras-related protein Rap-1A [K04353]
fgfr1a (127516937): fibroblast growth factor receptor 1-A isoform X1 [K04362; EC 2.7.10.1]
fgfr1b (127521512): fibroblast growth factor receptor 1b isoform X1 [K04362; EC 2.7.10.1]
grb2b (127508627): growth factor receptor-bound protein 2 [K04364]
grb2a (127514131): growth factor receptor-bound protein 2 [K04364]
map2k1 (127499431): dual specificity mitogen-activated protein kinase kinase 1 [K04368; EC 2.7.12.2]
map2k2b (127502256): dual specificity mitogen-activated protein kinase kinase 2b [K04369; EC 2.7.12.2]
map2k2a (127519987): dual specificity mitogen-activated protein kinase kinase 2a [K04369; EC 2.7.12.2]
mapk3 (127509562): mitogen-activated protein kinase 3 [K04371; EC 2.7.11.24]
mapk1 (127513496): mitogen-activated protein kinase 1 isoform X1 [K04371; EC 2.7.11.24]
127505389: ras-related C3 botulinum toxin substrate 1-like [K04392]
127508687: ras-related C3 botulinum toxin substrate 1-like [K04392]
rac1b (127508911): ras-related C3 botulinum toxin substrate 1b [K04392]
rac1a (127524274): ras-related C3 botulinum toxin substrate 1 [K04392]
cdc42l (127497067): cell division cycle 42, like [K04393]
cdc42l2 (127505518): cell division cycle 42 like 2 isoform X1 [K04393]
cdc42 (127522841): cell division control protein 42 homolog isoform X1 [K04393]
pak1 (127499914): serine/threonine-protein kinase PAK 1 isoform X1 [K04409; EC 2.7.11.1]
pak2a (127501177): serine/threonine-protein kinase PAK 2a [K04410; EC 2.7.11.1]
pak2b (127521069): serine/threonine-protein kinase PAK 2b [K04410; EC 2.7.11.1]
mapk9 (127503188): mitogen-activated protein kinase 9 [K04440; EC 2.7.11.24]
127503882: mitogen-activated protein kinase 10 isoform X1 [K04440; EC 2.7.11.24]
mapk8b (127523601): mitogen-activated protein kinase 8 isoform X1 [K04440; EC 2.7.11.24]
127524755: mitogen-activated protein kinase 10-like isoform X1 [K04440; EC 2.7.11.24]
mapk8a (127524923): mitogen-activated protein kinase 8 isoform X1 [K04440; EC 2.7.11.24]
mapk12a (127499931): mitogen-activated protein kinase 12 isoform X1 [K04441; EC 2.7.11.24]
zgc:171775 (127505446): LOW QUALITY PROTEIN: STKc_p38 domain-containing protein [K04441; EC 2.7.11.24]
mapk12b (127510537): mitogen-activated protein kinase 12b isoform X1 [K04441; EC 2.7.11.24]
mapk11 (127510539): mitogen-activated protein kinase 11 [K04441; EC 2.7.11.24]
mapk14a (127517001): mitogen-activated protein kinase 14A isoform X1 [K04441; EC 2.7.11.24]
mapk13 (127517204): mitogen-activated protein kinase 13 isoform X1 [K04441; EC 2.7.11.24]
mapk14b (127522287): mitogen-activated protein kinase 14B isoform X1 [K04441; EC 2.7.11.24]
127498588: RAC-alpha serine/threonine-protein kinase [K04456; EC 2.7.11.1]
akt1 (127498690): RAC-alpha serine/threonine-protein kinase [K04456; EC 2.7.11.1]
akt2 (127499652): RAC-beta serine/threonine-protein kinase [K04456; EC 2.7.11.1]
127502735: RAC-alpha serine/threonine-protein kinase isoform X1 [K04456; EC 2.7.11.1]
akt3b (127513634): RAC-gamma serine/threonine-protein kinase [K04456; EC 2.7.11.1]
akt2l (127521951): v-akt murine thymoma viral oncogene homolog 2, like [K04456; EC 2.7.11.1]
akt3a (127525380): RAC-gamma serine/threonine-protein kinase isoform X1 [K04456; EC 2.7.11.1]
rhoac (127505431): rho-related GTP-binding protein RhoA-C [K04513]
rhoca (127514981): ras homolog family member Ca [K04513]
rhoab (127517741): rho-related GTP-binding protein RhoA-B [K04513]
rhocb (127517742): rho-related GTP-binding protein RhoA-D [K04513]
rhoaa (127518202): rho-related GTP-binding protein RhoA-A [K04513]
127521361: rho-related GTP-binding protein RhoA-B-like [K04513]
127521108: amyloid-beta A4 protein-like isoform X1 [K04520]
127495168: interleukin 1 receptor accessory protein [K04723]
scn8ab (127514500): sodium channel, voltage gated, type VIII, alpha subunit b isoform X1 [K04840]
kcna1a (127507563): potassium voltage-gated channel subfamily A member 1 [K04874]
127514598: potassium voltage-gated channel subfamily A member 2 [K04875]
kcna4 (127516253): potassium voltage-gated channel Shaker-related subfamily A member 4 [K04877]
kcna6a (127507564): potassium voltage-gated channel subfamily A member 6a [K04879]
127510893: shaker-related potassium channel tsha2 [K04879]
kcnq2b (127513934): potassium voltage-gated channel subfamily KQT member 2 isoform X1 [K04927]
kcnq3 (127495334): potassium voltage-gated channel KQT-like subfamily member 3 [K04928]
kdr (127502409): vascular endothelial growth factor receptor 2 [K05098; EC 2.7.10.1]
ntrk3a (127507419): NT-3 growth factor receptor isoform X1 [K05101; EC 2.7.10.1]
ntrk3b (127516399): NT-3 growth factor receptor [K05101; EC 2.7.10.1]
127495200: CD80 antigen [K05412]
zgc:158689 (127497265): brain-specific angiogenesis inhibitor 1-associated protein 2 isoform X1 [K05627]
baiap2a (127508125): BAI1-associated protein 2 [K05627]
baiap2b (127524195): BAI1-associated protein 2 [K05627]
magi1b (127522249): membrane-associated guanylate kinase, WW and PDZ domain-containing protein 1b isoform X1 [K05631]
127516447: B-cadherin-like isoform X1 [K05689]
actb2 (127508367): actin, cytoplasmic 2 [K05692]
actb1 (127509863): actin, cytoplasmic 1 [K05692]
ptprfa (127514142): protein tyrosine phosphatase receptor type Fa isoform X1 [K05695; EC 3.1.3.48]
ptprfb (127522542): receptor-type tyrosine-protein phosphatase F isoform X1 [K05695; EC 3.1.3.48]
ptpn6 (127497061): tyrosine-protein phosphatase non-receptor type 6 isoform X1 [K05697; EC 3.1.3.48]
actn4 (127494941): alpha-actinin-4 isoform X1 [K05699]
actn1 (127524703): alpha-actinin-1 isoform X1 [K05699]
127523799: LOW QUALITY PROTEIN: vinculin-like [K05700]
vcla (127524668): vinculin a isoform X1 [K05700]
tjp1b (127507778): tight junction protein ZO-1 isoform X1 [K05701]
tjp1a (127515277): tight junction protein ZO-1 isoform X1 [K05701]
afdna (127502311): afadin isoform X1 [K05702]
fyna (127498876): tyrosine-protein kinase fyna [K05703; EC 2.7.10.2]
fynb (127502076): tyrosine-protein kinase fynb isoform X1 [K05703; EC 2.7.10.2]
src (127504709): proto-oncogene tyrosine-protein kinase Src isoform X1 [K05704; EC 2.7.10.2]
zmp:0000001082 (127509582): LOW QUALITY PROTEIN: integrin alpha-D [K05718]
127495450: integrin beta-1-like isoform X1 [K05719]
itgb1a (127505736): integrin beta-1a isoform X1 [K05719]
ptk2ab (127497148): focal adhesion kinase 1 isoform X1 [K05725; EC 2.7.10.2]
ptk2aa (127500741): protein tyrosine kinase 2aa isoform X1 [K05725; EC 2.7.10.2]
bcar1 (127499634): breast cancer anti-estrogen resistance 1 [K05726]
127499285: tyrosine-protein kinase CSK [K05728; EC 2.7.10.4]
csk (127506672): tyrosine-protein kinase CSK [K05728; EC 2.7.10.4]
vav2 (127503247): guanine nucleotide exchange factor VAV [K05730]
vav3a (127505816): guanine nucleotide exchange factor VAV [K05730]
127517981: guanine nucleotide exchange factor VAV [K05730]
vav3b (127521965): guanine nucleotide exchange factor VAV [K05730]
127513427: serine/threonine-protein kinase PAK 3 isoform X1 [K05733; EC 2.7.11.1]
pak4 (127494973): serine/threonine-protein kinase PAK 4 [K05734; EC 2.7.11.1]
127498964: serine/threonine-protein kinase PAK 6 [K05735; EC 2.7.11.1]
pak6b (127501924): serine/threonine-protein kinase PAK 6b [K05735; EC 2.7.11.1]
pak5 (127501921): serine/threonine-protein kinase PAK 5 isoform X1 [K05736; EC 2.7.11.1]
git1 (127495564): G protein-coupled receptor kinase interactor 1 [K05737]
127495823: actin related protein 2/3 complex, subunit 5 [K05754]
arpc5b (127502912): actin related protein 2/3 complex, subunit 5 [K05754]
arpc5lb (127512434): actin related protein 2/3 complex, subunit 5 [K05754]
arpc5la (127517994): actin related protein 2/3 complex, subunit 5 [K05754]
127523669: actin related protein 2/3 complex, subunit 5 [K05754]
arpc4 (127514036): actin related protein 2/3 complex, subunit 4 [K05755]
arpc4l (127522074): actin related protein 2/3 complex, subunit 4 [K05755]
arpc3 (127503542): actin related protein 2/3 complex, subunit 3 [K05756]
arpc1a (127508539): actin related protein 2/3 complex, subunit 1A/1B [K05757]
arpc1b (127508540): actin related protein 2/3 complex, subunit 1A/1B [K05757]
zgc:86896 (127509820): actin-related protein 2/3 complex subunit 1A [K05757]
arpc2 (127518553): actin related protein 2/3 complex, subunit 2 [K05758]
pxna (127512117): paxillin [K05760]
127513281: paxillin [K05760]
pxnb (127517684): paxillin [K05760]
127514079: radixin isoform X1 [K05762]
msnb (127494442): moesin b isoform X1 [K05763]
msna (127513664): moesin a isoform X1 [K05763]
lyn (127521887): tyrosine-protein kinase Lyn isoform X1 [K05854; EC 2.7.10.2]
lck (127499019): tyrosine-protein kinase Lck [K05856; EC 2.7.10.2]
plcg2 (127500215): phosphatidylinositol phospholipase C, gamma-2 [K05859; EC 3.1.4.11]
prkci (127522116): protein kinase C iota type [K06069; EC 2.7.11.13]
nectin1b (127499622): nectin cell adhesion molecule 1b [K06081]
nectin1a (127504191): nectin cell adhesion molecule 1a isoform X1 [K06081]
lmo7a (127518337): LIM domain only protein 7 isoform X1 [K06084]
ssx2ipa (127502064): synovial sarcoma, X breakpoint 2 interacting protein [K06085]
si:ch211-286b5.4 (127513220): synovial sarcoma, X breakpoint 2 interacting protein [K06085]
127519969: synovial sarcoma, X breakpoint 2 interacting protein [K06085]
127524385: sorbin and SH3 domain containing protein 1 [K06086]
f11r.2 (127512334): F11 receptor, tandem duplicate 2 [K06089]
127512335: junctional adhesion molecule A-like isoform X1 [K06089]
127512336: junctional adhesion molecule A-like [K06089]
pard6ga (127496680): par-6 family cell polarity regulator gamma a [K06093]
pard6a (127500052): partitioning defective 6 homolog alpha [K06093]
pard6gb (127500605): par-6 family cell polarity regulator gamma b [K06093]
pard6b (127505370): partitioning defective 6 homolog beta [K06093]
si:dkey-92j12.5 (127496290): multiple PDZ domain protein [K06095]
127515854: multiple PDZ domain protein isoform X1 [K06095]
127517995: tight junction protein ZO-2-like isoform X1 [K06098]
tjp2a (127520920): tight junction protein ZO-2a isoform X1 [K06098]
caskb (127514438): calcium/calmodulin-dependent serine protein kinase b isoform X1 [K06103; EC 2.7.11.1]
caska (127519009): peripheral plasma membrane protein CASK isoform X1 [K06103; EC 2.7.11.1]
127503221: spectrin alpha, non-erythrocytic (fodrin) [K06114]
127524381: spectrin alpha, non-erythrocytic (fodrin) [K06114]
sptbn5 (127499037): spectrin beta chain, non-erythrocytic 5 [K06115]
127499295: spectrin beta chain, non-erythrocytic 4-like isoform X1 [K06115]
sptbn4a (127513383): spectrin beta chain, non-erythrocytic 4 [K06115]
sptbn1 (127522349): spectrin beta chain, non-erythrocytic 1 isoform X1 [K06115]
pdpk1b (127505885): 3-phosphoinositide dependent protein kinase 1b isoform X1 [K06276; EC 2.7.11.1]
pdpk1a (127509098): 3-phosphoinositide-dependent protein kinase 1a [K06276; EC 2.7.11.1]
si:ch211-132g1.1 (127509381): T-cell surface antigen CD2 [K06449]
127513094: junctional adhesion molecule A-like [K06449]
127518724: SLAM family member 5-like [K06449]
127518889: uncharacterized protein LOC127518889 [K06449]
127519407: SLAM family member 5-like [K06449]
127519412: SLAM family member 5-like [K06449]
127523702: integrin alpha-M-like isoform X1 [K06461]
127523704: integrin alpha-X-like isoform X1 [K06461]
127523705: integrin alpha-X-like [K06461]
127523707: integrin alpha-X-like isoform X1 [K06461]
127523708: integrin alpha-X-like [K06461]
127523709: integrin alpha-X-like [K06461]
itgb2 (127518567): integrin beta-2 [K06464]
si:dkey-1h24.6 (127509289): uncharacterized protein si:dkey-1h24.6 [K06470]
itga4 (127519261): integrin alpha-4 isoform X1 [K06483]
itga5 (127504742): integrin alpha-5 [K06484]
ncam1b (127495803): neural cell adhesion molecule 1b isoform X1 [K06491]
ncam1a (127503256): neural cell adhesion molecule 1a isoform X1 [K06491]
127511475: neural cell adhesion molecule 2-like [K06491]
ncam2b (127518629): neural cell adhesion molecule 2 isoform X1 [K06491]
127521091: neural cell adhesion molecule 2-like isoform X1 [K06491]
itgb3a (127509660): integrin beta-3a [K06493]
itgb3b (127523850): integrin beta-3b [K06493]
si:cabz01074946.1 (127515301): T-lymphocyte surface antigen Ly-9 isoform X1 [K06511]
si:ch73-22o12.1 (127496977): nectin-2 isoform X1 [K06531]
pvrl2l (127501172): PVR cell adhesion molecule related 2 like isoform X1 [K06531]
l1cama (127504989): neural cell adhesion molecule L1.2 isoform X1 [K06550]
cd226 (127505821): CD226 antigen isoform X1 [K06567]
nectin3a (127496013): nectin-3-like protein [K06592]
127496019: nectin-3-like protein [K06592]
nectin3b (127503967): nectin-3-like protein isoform X1 [K06592]
si:ch211-222f23.6 (127519019): nectin-3 isoform X1 [K06592]
nectin4b (127496315): nectin-4 isoform X1 [K06593]
nectin4a (127516701): nectin-4 isoform X1 [K06593]
abl1 (127512611): tyrosine-protein kinase ABL1 isoform X1 [K06619; EC 2.7.10.2]
jam2b (127518633): junctional adhesion molecule 2b isoform X1 [K06735]
jam2a (127521192): junctional adhesion molecule 2A isoform X1 [K06735]
cdh2 (127502143): cadherin-2 [K06736]
127504911: cadherin-2-like isoform X1 [K06736]
robo1 (127495081): roundabout homolog 1 isoform X1 [K06753]
robo2 (127496288): roundabout homolog 2 isoform X1 [K06754]
zgc:77784 (127495995): roundabout homolog 2 [K06755]
robo3 (127520934): roundabout homolog 3 isoform X1 [K06755]
nrcamb (127494224): neuronal cell adhesion molecule isoform X1 [K06756]
nfascb (127505027): neurofascin isoform X1 [K06757]
nfasca (127522924): LOW QUALITY PROTEIN: neurofascin homolog (chicken) a [K06757]
cntn1a (127494289): contactin-1a [K06759]
cntn2 (127522852): contactin-2 [K06760]
dcc (127512301): LOW QUALITY PROTEIN: netrin receptor DCC [K06765]
mpz (127495951): myelin protein P0 isoform X1 [K06770]
mag (127495685): myelin-associated glycoprotein isoform X1 [K06771]
ptprdb (127510226): LOW QUALITY PROTEIN: protein tyrosine phosphatase receptor type Db [K06777; EC 3.1.3.48]
127516487: receptor-type tyrosine-protein phosphatase delta isoform X1 [K06777; EC 3.1.3.48]
ptprsb (127496116): receptor-type tyrosine-protein phosphatase S isoform X1 [K06778; EC 3.1.3.48]
ptprsa (127520111): receptor-type tyrosine-protein phosphatase S isoform X1 [K06778; EC 3.1.3.48]
cadm3 (127495976): LOW QUALITY PROTEIN: cell adhesion molecule 3 [K06780]
cadm1b (127496014): cell adhesion molecule 1b isoform X1 [K06781]
cadm1a (127503609): cell adhesion molecule 1a isoform X1 [K06781]
cadm2b (127496001): cell adhesion molecule 2b isoform X1 [K06782]
cadm2a (127519930): cell adhesion molecule 2a isoform X1 [K06782]
cadm4 (127497095): cell adhesion molecule 4 isoform X1 [K06783]
robo4 (127520516): roundabout homolog 1 isoform X1 [K06784]
jam3a (127495131): junctional adhesion molecule 3B [K06785]
jam3b (127503957): junctional adhesion molecule 3B [K06785]
igsf5a (127521220): immunoglobulin superfamily member 5 [K06786]
esamb (127495127): endothelial cell-selective adhesion molecule [K06787]
esama (127520075): endothelial cell adhesion molecule a [K06787]
vsig8b (127518119): V-set and immunoglobulin domain-containing protein 8b [K06788]
vsig8a (127520387): V-set and immunoglobulin domain-containing protein 8a isoform X1 [K06788]
cxadr (127520747): coxsackievirus and adenovirus receptor homolog [K06788]
clmpb (127499838): CXADR-like membrane protein isoform X1 [K06789]
clmpa (127521463): CXADR-like membrane protein [K06789]
slit2 (127515534): slit 2 [K06839]
foxo1a (127496190): forkhead box protein O1-A isoform X1 [K07201]
foxo1b (127520074): forkhead box protein O1-B [K07201]
ptpn11b (127504687): tyrosine-protein phosphatase non-receptor type 11b isoform X1 [K07293; EC 3.1.3.48]
ptpn11a (127520661): tyrosine-protein phosphatase non-receptor type 11 [K07293; EC 3.1.3.48]
lcp2a (127503989): lymphocyte cytosolic protein 2a isoform X1 [K07361]
nck1a (127523801): cytoplasmic protein NCK1 [K07365]
127504593: tubulin alpha-1A chain isoform X1 [K07374]
127504594: tubulin alpha-1C chain [K07374]
127505313: tubulin alpha-1B chain-like [K07374]
tuba8l4 (127514626): tubulin, alpha 8 like 4 [K07374]
tuba5 (127517989): tubulin alpha 5 [K07374]
127519004: tubulin alpha chain-like [K07374]
127519155: tubulin alpha chain-like [K07374]
tuba8l2 (127520112): tubulin, alpha 8 like 2 [K07374]
tuba7l (127520196): tubulin, alpha 7 like [K07374]
127522680: tubulin alpha-1A chain-like [K07374]
127522681: tubulin alpha-1B chain [K07374]
127524479: tubulin alpha-8 chain-like [K07374]
127524480: tubulin alpha-8 chain-like [K07374]
tubb5 (127496983): tubulin beta-5 chain isoform X1 [K07375]
tubb2 (127502683): tubulin beta-2A chain [K07375]
tubb6 (127506178): tubulin, beta 6 class V [K07375]
tubb4ba (127513430): beta-tubulin family protein [K07375]
zgc:65894 (127513620): tubulin beta chain [K07375]
tubb1 (127514592): tubulin beta-1 chain [K07375]
tubb2b (127517491): tubulin beta-2b chain [K07375]
tubb4bb (127525720): tubulin beta-4b chain [K07375]
nlgn3a (127494571): neuroligin-3a isoform X1 [K07378]
nlgn3b (127512339): neuroligin-3b [K07378]
nlgn2b (127521397): neuroligin-2b isoform X1 [K07378]
nlgn1 (127522537): neuroligin-1 isoform X1 [K07378]
cntnap1 (127509032): contactin associated protein 1 [K07379]
unc5a (127494744): netrin receptor UNC5A isoform X1 [K07521]
unc5da (127503890): unc-5 netrin receptor Da [K07521]
unc5ca (127512764): netrin receptor UNC5C isoform X1 [K07521]
unc5db (127512780): netrin receptor UNC5D isoform X1 [K07521]
unc5cb (127521695): netrin receptor UNC5C isoform X1 [K07521]
unc5b (127525282): netrin receptor UNC5B isoform X1 [K07521]
lrrc4ca (127507441): leucine rich repeat containing 4C, genome duplicate a [K07523]
lrrc4cb (127516353): leucine-rich repeat-containing protein 4C [K07523]
srgap3 (127514249): SLIT-ROBO Rho GTPase-activating protein 3 isoform X1 [K07526]
rap1b (127511385): ras-related protein Rap-1b [K07836]
arf6b (127498403): ADP-ribosylation factor 6b [K07941]
arf6a (127501972): ADP-ribosylation factor 6a [K07941]
si:ch73-264p11.1 (127506331): SH2 domain-containing protein 1B [K07989]
ezra (127498393): ezrin a isoform X1 [K08007]
ezrb (127502279): ezrin b [K08007]
rapgef2a (127510384): Rap guanine nucleotide exchange factor 2 [K08018]
rapgef2b (127525669): Rap guanine nucleotide exchange factor 2 [K08018]
rapgef6 (127503338): rap guanine nucleotide exchange factor 6 isoform X1 [K08020]
ptprz1a (127507458): receptor-type tyrosine-protein phosphatase zeta isoform X1 [K08114; EC 3.1.3.48]
ptprz1b (127510901): receptor-type tyrosine-protein phosphatase zeta isoform X1 [K08114; EC 3.1.3.48]
triob (127497149): triple functional domain protein isoform X1 [K08810; EC 2.7.11.1]
trioa (127500610): triple functional domain protein isoform X1 [K08810; EC 2.7.11.1]
ank2a (127509872): ankyrin-2 [K09255]
127509789: LOW QUALITY PROTEIN: myosin-9-like [K10352]
myh10 (127513960): myosin-10 isoform X1 [K10352]
myh9a (127513974): myosin-9a isoform X1 [K10352]
myh11a (127514374): myosin-11a isoform X1 [K10352]
dynll2a (127495264): dynein, light chain, LC8-type 2a [K10418]
dynll2b (127503170): dynein, light chain, LC8-type 2b [K10418]
127517691: dynein light chain 1, cytoplasmic-like isoform X1 [K10418]
dynll1 (127517692): dynein light chain 1, cytoplasmic [K10418]
map2 (127518721): microtubule-associated protein 2 [K10430]
zgc:153867 (127505115): myosin light polypeptide 6 isoform X1 [K12751]
myl6 (127514414): myosin light polypeptide 6 isoform X1 [K12751]
myl9a (127504795): myosin regulatory light polypeptide 9 isoform X1 [K12755]
myl9b (127514242): myosin regulatory light polypeptide 9b [K12755]
myl12.2 (127496925): myosin, light chain 12, genome duplicate 2 [K12757]
myl12.1 (127515989): myosin, light chain 12, genome duplicate 1 [K12757]
cd2ap (127502194): CD2-associated protein isoform X1 [K13738]
lrfn5a (127499215): leucine-rich repeat and fibronectin type-III domain-containing protein 5 [K16358]
lrfn5b (127501919): leucine-rich repeat and fibronectin type-III domain-containing protein 5 [K16358]
lrrc4bb (127506042): leucine-rich repeat-containing protein 4B [K16360]
lrrc4ba (127509139): leucine-rich repeat-containing protein 4B [K16360]
127521601: cytotoxic and regulatory T-cell molecule isoform X1 [K16361]
gldn (127499896): gliomedin [K16364]
iqgap1 (127515802): ras GTPase-activating-like protein IQGAP1 [K16848]
actr2a (127510666): actin-related protein 2-A [K17260]
zgc:101810 (127516019): actin-related protein 2-A [K17260]
actr2b (127525265): actin-related protein 2-B [K17260]
127497297: myelin basic protein-like [K17269]
127497298: myelin basic protein-like [K17269]
mbpa (127501477): myelin basic protein isoform X1 [K17269]
prkcq (127510988): protein kinase C theta type isoform X1 [K18052; EC 2.7.11.13]
nphs2 (127521668): podocin [K18268]
actr3b (127506160): actin-related protein 3B isoform X1 [K18584]
actr3 (127518527): actin-related protein 3 [K18584]
pmp22b (127523630): peripheral myelin protein 22 [K19289]
prkcbb (127509047): protein kinase C beta type isoform X1 [K19662; EC 2.7.11.13]
prkcba (127525757): protein kinase C, beta a isoform X2 [K19662; EC 2.7.11.13]
prkcg (127497283): LOW QUALITY PROTEIN: protein kinase C alpha type [K19663; EC 2.7.11.13]
mtss1la (127500054): MTSS I-BAR domain containing 2a isoform X1 [K20128]
mtss2b (127515727): protein MTSS 2 isoform X1 [K20128]
dok2 (127518191): docking protein 2 [K20234]
caskin1 (127508334): CASK-interacting protein [K21952]
127509107: CASK-interacting protein [K21952]
si:dkeyp-9d4.3 (127510104): CASK-interacting protein [K21952]
caskin2a (127523919): CASK-interacting protein [K21952]
wasla (127507299): neural Wiskott-Aldrich syndrome protein [K23612]
waslb (127511518): neural Wiskott-Aldrich syndrome protein [K23612]
sptbn2 (127512256): spectrin beta, non-erythrocytic 2 [K23932]
epb41l2 (127502297): band 4.1-like protein 1/2/3 [K23961]
epb41l3a (127504511): band 4.1-like protein 1/2/3 [K23961]
si:dkey-178k16.1 (127505056): band 4.1-like protein 1/2/3 [K23961]
127522014: band 4.1-like protein 1/2/3 [K23961]
nphs1 (127495664): nephrin [K24496]
127512785: SLIT and NTRK-like protein 1 [K25832]
slitrk2 (127494770): SLIT and NTRK-like protein 2 [K25833]
slitrk3a (127499484): SLIT and NTRK-like protein 3 [K25834]
slitrk6 (127512784): SLIT and NTRK-like protein 6 [K25837]
kirrel2 (127495106): kirre like nephrin family adhesion molecule 3, like [K25874]
kirrel1b (127495913): kin of IRRE-like protein 1b isoform X1 [K25874]
kirrel3b (127499835): kin of IRRE-like protein 3 isoform X1 [K25874]
kirrel1a (127516609): kin of IRRE-like protein 1a isoform X1 [K25874]
kirrel3a (127521458): kin of IRRE-like protein 3 isoform X1 [K25874]
ppfia2 (127510734): liprin-alpha-2 isoform X1 [K26226]
127518108: leucine-rich repeat transmembrane neuronal protein 4 isoform X1 [K28622]
lrrtm4l2 (127518112): leucine-rich repeat transmembrane neuronal protein 4 isoform X1 [K28622]
127520381: leucine-rich repeat transmembrane neuronal protein 4 [K28622]
lrrtm4l1 (127520382): leucine rich repeat transmembrane neuronal 4 like 1 [K28622]
